EMBL GEMs Litoreibacter ascidiaceicola DSM 100566, a genome-scale metabolic model of Litoreibacter ascidiaceicola DSM 100566: subsystems with one or two reactions
The model file names no subsystems; reactions are grouped by the subsystem or pathway that their identifiers have in BiGG, VMH, KEGG or MetaCyc, so a group may be only a fragment of its pathway.

Benzoate degradation
1. 3-oxoadipyl-CoA thiolase, EC 2.3.1.174
   CoA + 3-Oxoadipyl-CoA -> Acetyl-CoA + Succinyl-CoA  (cytosol)
   Genes: WP_073141987.1 or WP_073144859.1

Nucleotide Metabolism
1. Adenylate kinase (Inorganic triphosphate), EC 2.7.4.3
   AMP + Inorganic triphosphate <-> ADP + Diphosphate  (cytosol)
   Genes: WP_073142266.1 or WP_073142656.1
2. CTP synthase  NH3, EC 6.3.4.2
   ATP + Ammonium + UTP -> ADP + CTP + 2 H+ + Phosphate  (cytosol)
   Genes: WP_073139646.1

Nucleotides
1. Adenylate kinase (d form)
   DAMP + DATP <-> 2 DADP  (cytosol)
   Genes: WP_073142656.1
2. Sulfate adenylyltransferase, EC 2.7.7.4
   ATP + H+ + Sulfate -> Adenosine 5'-phosphosulfate + Diphosphate  (cytosol)
   Genes: WP_073143295.1

Purine metabolism (De novo)
1. Phosphoribosylaminoimidazole carboxylase  ATP dependent
   5-amino-1-(5-phospho-D-ribosyl)imidazole + ATP + CO2 + H2O -> 5-amino-1-(5-phospho-D-ribosyl)imidazole-4-carboxylate + ADP + 2 H+ + Phosphate  (cytosol)
   Genes: WP_073143284.1 and WP_073143286.1

IMP Biosynthesis
1. Phosphoribosylaminoimidazole carboxylase, EC 4.1.1.21
   5-amino-1-(5-phospho-D-ribosyl)imidazole + CO2 <-> 5-amino-1-(5-phospho-D-ribosyl)imidazole-4-carboxylate + H+  (cytosol)
   Genes: WP_073143284.1 and WP_073143286.1

Stickland Reaction
1. D-alanine transaminase, EC 2.6.1.21
   2-Oxoglutarate + D-Alanine <-> D-Glutamate + Pyruvate  (cytosol)
   Genes: WP_073143823.1

Glycerolipid metabolism
1. Alcohol dehydrogenase  glycerol  NADP, EC 1.1.1.72
   D-Glyceraldehyde + H+ + NADPH -> Glycerol + NADP+  (cytosol)
   Genes: WP_073142796.1 or WP_073143348.1
2. D-Glyceraldehyde dehydrogenase, EC 1.2.1.3
   D-Glyceraldehyde + H2O + NAD+ -> (R)-Glycerate + 2 H+ + NADH  (cytosol)
   Genes: WP_073142472.1

Redox Metabolism
1. Aldehyde dehydrogenase  formaldehyde  NAD, EC 1.2.1.46
   Formaldehyde + H2O + NAD+ -> Formate + 2 H+ + NADH  (cytosol)
   Genes: WP_073142472.1 or WP_073145497.1

Sulfur metabolism
1. Adenosine 5'-phosphosulfate reductase;, EC 1.8.4.10
   Adenosine 5'-phosphosulfate + Reduced thioredoxin -> AMP + 2 H+ + Sulfite + Oxidized thioredoxin  (cytosol)
   Genes: WP_073141079.1
2. FMNH2 dependent monooxygenase
   Reduced FMN + O2 + Taurine -> Aminoacetaldehyde + FMN + H+ + H2O + Sulfite  (cytosol)
   Genes: WP_073139812.1

Glycine, serine and threonine metabolism
1. Betaine-aldehyde dehydrogenase, EC 1.2.1.8
   Betaine aldehyde + H2O + NAD+ -> Glycine betaine + 2 H+ + NADH  (cytosol)
   Genes: WP_073143444.1 or WP_073146267.1
2. Dihydrolipoamide dehydrogenase
   NAD+ + Dihydrolipoyl carrier protein LarG -> H+ + NADH + Lipoyl carrier protein LarG  (cytosol)

Alternate Carbon and Nitrogen source, Amines and Polyamines Metabolism
1. Betaine-aldehyde dehydrogenase, EC 1.2.1.8
   Betaine aldehyde + H2O + NADP+ -> Glycine betaine + 2 H+ + NADPH  (cytosol)
   Genes: WP_073146267.1
2. CHOLINE-SULFATASE-RXN, EC 3.1.6.6
   H2O + Choline sulfate -> Choline + H+ + Sulfate  (cytosol)
   Genes: WP_073146269.1

Glycerolipid Synthesis
1. CDAPPA HP, EC 3.6.1.26
   H2O + CDP-Diacylglycerol Hp specific -> CMP + 2 H+ + Phosphatidic acid Hp specific  (cytosol)
2. DASYN HP, EC 2.7.7.41
   CTP + H+ + Phosphatidic acid Hp specific <-> Diphosphate + CDP-Diacylglycerol Hp specific  (cytosol)
   Genes: WP_073141375.1

Other Amino Acid Metabolism
1. Choline dehydrogenase, EC 1.1.1.1
   Choline + NAD+ -> Betaine aldehyde + H+ + NADH  (cytosol)
   Genes: WP_073143319.1 or WP_073146265.1
2. G glutamyltransferase, EC 2.3.2.2
   L-Alanine + Reduced glutathione -> Cys-Gly + 5 L Glutamyl L alanine  (cytosol)
   Genes: WP_073143705.1 and WP_073145626.1

Fatty Acid Metabolism
1. Fatty acid synthase  n C120, EC 2.3.1.85
   Decanoate (n-C10:0) + 3 H+ + Malonyl-CoA + 2 NADPH -> CO2 + CoA + Dodecanoate (n-C12:0) + H2O + 2 NADP+  (cytosol)
2. FAS200
   3 H+ + Malonyl-CoA + 2 NADPH + Octadecanoate (n-C18:0) -> CO2 + CoA + H2O + 2 NADP+ + Arachidic acid  (cytosol)

Methane metabolism
1. Formate dehydrogenase, EC 1.2.1.2
   Formate + NAD+ -> CO2 + NADH  (cytosol)
   Genes: (WP_073143800.1 and WP_073145127.1) or (WP_073143800.1 and WP_073145728.1)

Wood Ljungadhl Pathway
1. Formate Dehydrogenase(Ferredoxin dependent)
   CO2 + H+ + Ferredoxin (reduced form 4:2) -> Formate + Ferredoxin (oxidized form 4:2)  (cytosol)
   Genes: WP_073145728.1

Phosphate and sulfur
1. FMN dependent monooxygenase  taurine
   O2 + Taurine + Flavin mononucleotide reduced -> FMN + H+ + H2O + Sulfite + Aminoacetaldehyde  (cytosol)

Energy Metabolism
1. Quinon:iron(III) oxidoreductase
   2 Fe3+ [extracellular space] + Ubiquinol [cytosol] -> 2 Fe2+ [extracellular space] + 2 H+ [extracellular space] + Ubiquinone [cytosol]
2. NADH dehydrogenase
   3 H+ [cytosol] + NADH [cytosol] + Ubiquinone [cytosol] -> NAD+ [cytosol] + 2 H+ [extracellular space] + Ubiquinol [cytosol]
   Genes: WP_073139593.1

Membrane bioenergetics
1. FMN reductase  NADPH dependent
   FMN + H+ + NADPH -> NADP+ + Flavin mononucleotide reduced  (cytosol)
   Genes: WP_073143643.1

Photosynthesis
1. Ferredoxin---NADP+ reductase, EC 1.18.1.2
   H+ + NADP+ + 2 Reduced ferredoxin <-> NADPH + 2 Oxidized ferredoxin  (cytosol)

Glycolysis
1. GADktpp, EC 1.1.99.3
   FAD [cytosol] + D-Gluconate [periplasm] <-> FADH2 [cytosol] + 2-Dehydro-D-gluconate [periplasm]
   Genes: WP_073145927.1 and WP_073146083.1

Putative Transporters
1. D-galactarte transport via proton symport, reversible
   D-Galactarate [extracellular space] + H+ [extracellular space] <-> D-Galactarate [cytosol] + H+ [cytosol]

Glyoxylate and dicarboxylate metabolism
1. Glycolate oxidase, EC 1.1.3.15
   Glycolate + O2 -> Glyoxylate + Hydrogen peroxide  (cytosol)
   Genes: WP_073145363.1 and WP_073145365.1 and WP_073145499.1
2. Glyoxylate oxidase
   Glyoxylate + H2O + NAD+ -> 2 H+ + NADH + Oxalate  (cytosol)
   Genes: WP_073142472.1

Glyoxylate Metabolism
1. Glycolate dehydrogenase (NAD), EC 1.1.1.79
   Glyoxylate + H+ + NADH -> Glycolate + NAD+  (cytosol)
   Genes: WP_073143236.1 or WP_073143602.1 or WP_073143760.1
2. Glycolate dehydrogenase (NADP), EC 1.1.1.79
   Glyoxylate + H+ + NADPH -> Glycolate + NADP+  (cytosol)
   Genes: WP_073143236.1 or WP_073143760.1

Purine metabolism
1. Gnnuc, EC 3.2.2.8
   Guanosine + H2O -> Guanine + D-Ribose  (cytosol)
   Genes: WP_073143495.1

Glutathione metabolism
1. Glutathione peridoxase, EC 1.11.1.9
   2 Reduced glutathione + Hydrogen peroxide -> Oxidized glutathione + 2 H2O  (cytosol)
   Genes: WP_073141283.1
2. 5-Oxoproline amidohydrolase (ATP-hydrolysing) (ir), EC 3.5.2.9
   ATP + 2 H2O + 5-Oxoproline -> ADP + L-Glutamate + H+ + Phosphate  (cytosol)
   Genes: WP_073143403.1

Terpenoid backbone biosynthesis
1. Hydroxymethylglutaryl-CoA lyase, EC 4.1.3.4
   Hydroxymethylglutaryl CoA -> Acetoacetate + Acetyl-CoA  (cytosol)
   Genes: WP_073139996.1

Fatty acid elongation
1. B-ketoacyl synthetase (palmitate, n-C16:0), EC 2.3.1.85
   Acetyl-CoA + 20 H+ + 7 Malonyl-CoA + 14 NADPH -> 7 CO2 + 8 CoA + 6 H2O + Hexadecanoate (n-C16:0) + 14 NADP+  (cytosol)
   Genes: WP_073141325.1 and WP_073141758.1

Channel-type facilitator
1. Potassium transport out via proton antiport
   Potassium [cytosol] + H+ [extracellular space] -> H+ [cytosol] + Potassium [extracellular space]
   Genes: WP_073143670.1 or WP_073143672.1 or WP_073143673.1 or WP_073143674.1

Anaplerotic Pathway
1. Lactate dehydrogenase
   Menaquinol 8 + 2 Pyruvate + Dihydrolipoyl carrier protein LarG <-> 2 D-Lactate + Menaquinone 8 + Lipoyl carrier protein LarG  (cytosol)

Starch and sucrose metabolism
1. Alpha glucosidase, EC 3.2.1.20
   H2O + Maltose -> 2 D-Glucose  (cytosol)
   Genes: WP_073138718.1 or WP_073145186.1

Inositol phosphate metabolism
1. Myo Inositol 1 phosphate synthase, EC 5.5.1.4
   D-Glucose 6-phosphate -> 1D-myo-Inositol 1-phosphate  (cytosol)
   Genes: WP_073140970.1

1 2 Propanediol Catabolism
1. Methylmalonate-semialdehyde dehydrogenase (propanol), EC 1.2.1.87
   CoA + NAD+ + Propanal <-> H+ + NADH + Propanoyl-CoA  (cytosol)
   Genes: WP_073141714.1

Inositol Metabolism
1. Methylmalonate-semialdehyde dehydrogenase (malonic semialdehyde), EC 1.2.1.27
   CoA + Malonate semialdehyde + NAD+ -> Acetyl-CoA + CO2 + NADH  (cytosol)
   Genes: WP_073141714.1

Other
1. Ammomnium proton dissociation
   H+ + Ammonia <-> Ammonium  (cytosol)
   Genes: none (spontaneous)

Biomass and maintenance functions
1. Nucleoside-triphosphatase (ATP), EC 3.6.4.9
   ATP + H2O -> ADP + H+ + Phosphate  (cytosol)
   Genes: WP_073141965.1 or WP_073142695.1 or WP_073144651.1
2. ATP maintenance requirement, EC 3.6.1.15, 3.6.1.3, 3.6.1.5
   ATP + H2O -> ADP + H+ + Phosphate  (cytosol)
   Genes: none (spontaneous)

Gluconeogenesis
1. Pyruvate dehydrogenase (lipoamide), EC 1.2.4.1
   H+ + Pyruvate + Lipoamide -> CO2 + S-Acetyldihydrolipoamide  (cytosol)
   Genes: WP_073138845.1 or WP_073141199.1
2. Pyruvate dehydrogenase (dihydrolipoamide) reversible, EC 2.3.1.12
   CoA + S-Acetyldihydrolipoamide <-> Acetyl-CoA + Dihydrolipoamide  (cytosol)
   Genes: WP_073138842.1

Respiration
1. Polyphosphate kinase
   ATP + Diphosphate -> ADP + Inorganic triphosphate  (cytosol)
   Genes: WP_073140167.1 or WP_073140879.1
2. Polyphosphate kinase
   ATP + Phosphate -> ADP + Diphosphate  (cytosol)
   Genes: WP_073140879.1

Vitamin B6 metabolism
1. Pyridoxine oxidase, EC 1.4.3.5
   O2 + Pyridoxine -> Hydrogen peroxide + Pyridoxal  (cytosol)
   Genes: WP_073141452.1

Pyridoxine Metabolism
1. Pyridoxal oxidase, EC 1.4.3.5
   2 Hydrogen peroxide + Pyridoxamine -> 2 H2O + Ammonium + 0.5 O2 + Pyridoxal  (cytosol)
   Genes: WP_073141452.1

Pentose and glucuronate interconversions
1. Ribitol transport in via proton symporter
   H+ [extracellular space] + Ribitol [extracellular space] -> H+ [cytosol] + Ribitol [cytosol]
2. Ribitol dehydrogenase, EC 1.1.1.56
   NAD+ + Ribitol <-> H+ + NADH + D-Ribulose  (cytosol)
   Genes: WP_073142842.1

Secondary transporters
1. D sorbitol transport in via proton symport
   H+ [extracellular space] + D-Sorbitol [extracellular space] -> H+ [cytosol] + D-Sorbitol [cytosol]

Alanine, aspartate and glutamate metabolism
1. Serine-pyruvate aminotransferase, EC 2.6.1.51
   Pyruvate + L-Serine <-> L-Alanine + Hydroxypyruvate  (cytosol)
   Genes: WP_073138827.1 or WP_073139448.1

Oxidoreduction of electron transfer metabolites
1. Succinyl-coA reductase (NADPH), EC 1.2.1.76
   H+ + NADPH + Succinyl-CoA <-> CoA + NADP+ + Succinic semialdehyde  (cytosol)
   Genes: WP_073145107.1

SUCC transport
1. Succinate transport via ABC system
   ATP [cytosol] + H2O [cytosol] + Succinate [extracellular space] -> ADP [cytosol] + H+ [cytosol] + Phosphate [cytosol] + Succinate [cytosol]
   Genes: WP_073144049.1

Cofactor and Prosthetic Group Metabolism
1. Hydrogen peroxide reductase (thioredoxin), EC 1.11.1.16
   Hydrogen peroxide + Reduced thioredoxin -> 2 H2O + Oxidized thioredoxin  (cytosol)
   Genes: (WP_073141187.1 and WP_073144090.1) or (WP_073141187.1 and WP_073145830.1)

Pyrimidine metabolism
1. Thymidylate synthase (FAD dependent), EC 2.1.1.148
   DUMP + H+ + 5,10-Methylenetetrahydrofolate + NADPH -> DTMP + NADP+ + 5,6,7,8-Tetrahydrofolate  (cytosol)
   Genes: WP_073139751.1

Tryptophan metabolism
1. Tryptophan transaminase, EC 2.6.1.27
   2-Oxoglutarate + L-Tryptophan <-> L-Glutamate + Indolepyruvate  (cytosol)
   Genes: WP_073141446.1 or WP_073143881.1 or WP_073144993.1 or WP_073145134.1

UREA CYCLE
1. Urease, EC 3.5.1.5
   2 H+ + H2O + Urea -> CO2 + 2 Ammonium  (cytosol)
   Genes: (WP_073145192.1 and WP_073145194.1 and WP_073145196.1) or (WP_073145188.1 and WP_073145190.1 and WP_073145192.1 and WP_073145194.1 and WP_073145196.1 and WP_073145476.1 and WP_083588684.1)

Transport, ABC system
1. Urea transport via ABC system (periplasm)
   ATP [cytosol] + H2O [cytosol] + Urea [periplasm] -> ADP [cytosol] + H+ [cytosol] + Phosphate [cytosol] + Urea [cytosol]
   Genes: WP_073138559.1 and WP_073145198.1 and WP_073145202.1 and WP_073145204.1 and WP_073145206.1